L-tryptophan degradation via kynurenine pathway in Arthrobacter crystallopoietes BAB-32

Class: Amino-acid degradation. Proteins placed by automatic annotation (unreviewed entries).

Sub-pathway: L-kynurenine from L-tryptophan
Step 1 of 2: tryptophan 2,3-dioxygenase (EC 1.13.11.11). Genes: kynA (D477_012046, N1V6T9)
  L-tryptophan + O2 = N-formyl-L-kynurenine [RHEA:24536]
